One subsystem of EMBL GEMs Phaeobacter porticola P97, a genome-scale metabolic model of Phaeobacter porticola P97: 117 reactions and 15 genes.
The model file names no subsystems; reactions are grouped by the subsystem or pathway that their identifiers have in BiGG, VMH, KEGG or MetaCyc, so a group may be only a fragment of its pathway.

reaction | equation | compartment | EC | gene rule | PMID
2-acyl-glycerophospho-ethanolamine acyltransferase (n-C14:1) | 2-Acyl-sn-glycero-3-phosphoethanolamine (n-C14:1) + ATP + Tetradecenoate (n-C14:1) -> AMP + Phosphatidylethanolamine (ditetradec-7-enoyl, n-C14:1) + Diphosphate | cytosol | - | - | -
Acyl-(acyl carrier protein):phosphate acyltransferase (C12:0) | Dodecanoyl-ACP (n-C12:0ACP) + H+ + Phosphate -> Acyl carrier protein + Dodecanoly-phosphate (n-C12:0) | cytosol | - | WP_072504228.1 or (WP_005982462.1 and WP_072504228.1) | -
Acyl-phosphate:glycerol-3-phosphate acyltransferase (C12:0) | Dodecanoly-phosphate (n-C12:0) + Glycerol 3-phosphate -> 1-dodecanoyl-sn-glycerol 3-phosphate + H+ + Phosphate | cytosol | - | WP_072505770.1 | -
1-tetradecanoyl-sn-glycerol 3-phosphate O-acyltransferase (n-C12:0) | 1-dodecanoyl-sn-glycerol 3-phosphate + Dodecanoyl-ACP (n-C12:0ACP) -> Acyl carrier protein + 1,2-didodecanoyl-sn-glycerol 3-phosphate | cytosol | 2.3.1.51 | - | -
CDP-diacylglycerol synthetase (n-C12:0) | CTP + H+ + 1,2-didodecanoyl-sn-glycerol 3-phosphate -> CDP-1,2-didodecanoylglycerol + Diphosphate | cytosol | 2.7.7.41 | WP_072504468.1 | -
Phosphatidylglycerol synthase (n-C12:0) | CDP-1,2-didodecanoylglycerol + Glycerol 3-phosphate -> CMP + H+ + Phosphatidylglycerophosphate (didodecanoyl, n-C12:0) | cytosol | 2.7.8.5 | WP_072505782.1 | -
Phosphatidylglycerol phosphate phosphatase (n-C14:0) | H2O + Phosphatidylglycerophosphate (didodecanoyl, n-C12:0) -> Phosphatidylglycerol (didodecanoyl, n-C12:0) + Phosphate | cytosol | 3.1.3.27 | WP_014879937.1 | -
Phosphatidylserine syntase (n-C12:0) | CDP-1,2-didodecanoylglycerol + L-Serine -> CMP + H+ + Phosphatidylserine (didodecanoyl, n-C12:0) | cytosol | 2.7.8.8 | - | -
Phosphatidylserine decarboxylase (n-C12:0) | H+ + Phosphatidylserine (didodecanoyl, n-C12:0) -> CO2 + Phosphatidylethanolamine (didodecanoyl, n-C12:0) | cytosol | 4.1.1.65 | WP_072504490.1 | -
Acyl-(acyl carrier protein):phosphate acyltransferase (C14:0) | H+ + Myristoyl-ACP (n-C14:0ACP) + Phosphate -> Acyl carrier protein + Tetradecanoyl-phosphate (n-C14:0) | cytosol | - | WP_072504228.1 or (WP_005982462.1 and WP_072504228.1) | -
Acyl-phosphate:glycerol-3-phosphate acyltransferase (C14:0) | Glycerol 3-phosphate + Tetradecanoyl-phosphate (n-C14:0) -> 1-tetradecanoyl-sn-glycerol 3-phosphate + H+ + Phosphate | cytosol | - | WP_072505770.1 | -
1-tetradecanoyl-sn-glycerol 3-phosphate O-acyltransferase (n-C14:0) | 1-tetradecanoyl-sn-glycerol 3-phosphate + Myristoyl-ACP (n-C14:0ACP) -> Acyl carrier protein + 1,2-ditetradecanoyl-sn-glycerol 3-phosphate | cytosol | 2.3.1.51 | - | -
CDP-diacylglycerol synthetase (n-C14:0) | CTP + H+ + 1,2-ditetradecanoyl-sn-glycerol 3-phosphate -> CDP-1,2-ditetradecanoylglycerol + Diphosphate | cytosol | 2.7.7.41 | WP_072504468.1 | -
Phosphatidylglycerol synthase (n-C14:0) | CDP-1,2-ditetradecanoylglycerol + Glycerol 3-phosphate -> CMP + H+ + Phosphatidylglycerophosphate (ditetradecanoyl, n-C14:0) | cytosol | - | WP_072505782.1 | -
Phosphatidylglycerol phosphate phosphatase (n-C14:0) | H2O + Phosphatidylglycerophosphate (ditetradecanoyl, n-C14:0) -> Phosphatidylglycerol (ditetradecanoyl, n-C14:0) + Phosphate | cytosol | - | WP_014879937.1 | -
Phosphatidylserine syntase (n-C14:0) | CDP-1,2-ditetradecanoylglycerol + L-Serine -> CMP + H+ + Phosphatidylserine (ditetradecanoyl, n-C14:0) | cytosol | - | - | -
Phosphatidylserine decarboxylase (n-C14:0) | H+ + Phosphatidylserine (ditetradecanoyl, n-C14:0) -> CO2 + Phosphatidylethanolamine (ditetradecanoyl, n-C14:0) | cytosol | - | WP_072504490.1 | -
Acyl-(acyl carrier protein):phosphate acyltransferase (C14:1) | H+ + Phosphate + Cis-tetradec-7-enoyl-[acyl-carrier protein] (n-C14:1) -> Acyl carrier protein + Tetradecanoyl-phosphate (n-C14:1) | cytosol | - | WP_072504228.1 or (WP_005982462.1 and WP_072504228.1) | -
Acyl-phosphate:glycerol-3-phosphate acyltransferase (C14:1) | Glycerol 3-phosphate + Tetradecanoyl-phosphate (n-C14:1) -> 1-tetradec-7-enoyl-sn-glycerol 3-phosphate + H+ + Phosphate | cytosol | - | WP_072505770.1 | -
1-tetradec-7-enoyl-sn-glycerol 3-phosphate O-acyltransferase (n-C14:1) | 1-tetradec-7-enoyl-sn-glycerol 3-phosphate + Cis-tetradec-7-enoyl-[acyl-carrier protein] (n-C14:1) -> Acyl carrier protein + 1,2-ditetradec-7-enoyl-sn-glycerol 3-phosphate | cytosol | 2.3.1.51 | - | -
CDP-diacylglycerol synthetase (n-C14:1) | CTP + H+ + 1,2-ditetradec-7-enoyl-sn-glycerol 3-phosphate -> CDP-1,2-ditetradec-7-enoylglycerol + Diphosphate | cytosol | 2.7.7.41 | WP_072504468.1 | -
Phosphatidylglycerol synthase (n-C14:1) | CDP-1,2-ditetradec-7-enoylglycerol + Glycerol 3-phosphate -> CMP + H+ + Phosphatidylglycerophosphate (ditetradec-7-enoyl, n-C14:1) | cytosol | - | WP_072505782.1 | -
Phosphatidylglycerol phosphate phosphatase (n-C14:1) | H2O + Phosphatidylglycerophosphate (ditetradec-7-enoyl, n-C14:1) -> Phosphatidylglycerol (ditetradec-7-enoyl, n-C14:1) + Phosphate | cytosol | - | WP_014879937.1 | -
Acyl-(acyl carrier protein):phosphate acyltransferase (C16:0) | H+ + Palmitoyl-ACP (n-C16:0ACP) + Phosphate -> Acyl carrier protein + Hexadecanoyl-phosphate (n-C16:0) | cytosol | - | WP_072504228.1 or (WP_005982462.1 and WP_072504228.1) | -
Acyl-phosphate:glycerol-3-phosphate acyltransferase (C16:0) | Glycerol 3-phosphate + Hexadecanoyl-phosphate (n-C16:0) -> 1-hexadecanoyl-sn-glycerol 3-phosphate + H+ + Phosphate | cytosol | - | WP_072505770.1 | -
1-hexadecanoyl-sn-glycerol 3-phosphate O-acyltransferase (n-C16:0) | 1-hexadecanoyl-sn-glycerol 3-phosphate + Palmitoyl-ACP (n-C16:0ACP) -> Acyl carrier protein + 1,2-dihexadecanoyl-sn-glycerol 3-phosphate | cytosol | 2.3.1.51 | WP_072505723.1 | -
CDP-diacylglycerol synthetase (n-C16:0) | CTP + H+ + 1,2-dihexadecanoyl-sn-glycerol 3-phosphate -> CDP-1,2-dihexadecanoylglycerol + Diphosphate | cytosol | 2.7.7.41 | WP_072504468.1 | -
Phosphatidylglycerol synthase (n-C16:0) | CDP-1,2-dihexadecanoylglycerol + Glycerol 3-phosphate -> CMP + H+ + Phosphatidylglycerophosphate (dihexadecanoyl, n-C16:0) | cytosol | 2.7.8.5 | WP_072505782.1 | -
Phosphatidylglycerol phosphate phosphatase (n-C16:0) | H2O + Phosphatidylglycerophosphate (dihexadecanoyl, n-C16:0) -> Phosphatidylglycerol (dihexadecanoyl, n-C16:0) + Phosphate | cytosol | 3.1.3.27 | WP_014879937.1 | -
Phosphatidylserine syntase (n-C16:0) | CDP-1,2-dihexadecanoylglycerol + L-Serine -> CMP + H+ + Phosphatidylserine (dihexadecanoyl, n-C16:0) | cytosol | 2.7.8.8 | WP_072503767.1 | -
Phosphatidylserine decarboxylase (n-C16:0) | H+ + Phosphatidylserine (dihexadecanoyl, n-C16:0) -> CO2 + Phosphatidylethanolamine (dihexadecanoyl, n-C16:0) | cytosol | 4.1.1.65 | WP_072504490.1 | -
Acyl-(acyl carrier protein):phosphate acyltransferase (C16:1) | H+ + Cis-hexadec-9-enoyl-[acyl-carrier protein] (n-C16:1) + Phosphate -> Acyl carrier protein + Hexadecanoyl-phosphate (n-C16:1) | cytosol | - | WP_072504228.1 or (WP_005982462.1 and WP_072504228.1) | -
Acyl-phosphate:glycerol-3-phosphate acyltransferase (C16:1) | Glycerol 3-phosphate + Hexadecanoyl-phosphate (n-C16:1) -> 1-hexadec-9-enoyl-sn-glycerol 3-phosphate + H+ + Phosphate | cytosol | - | WP_072505770.1 | -
1-hexadec-7-enoyl-sn-glycerol 3-phosphate O-acyltransferase (n-C16:1) | 1-hexadec-9-enoyl-sn-glycerol 3-phosphate + Cis-hexadec-9-enoyl-[acyl-carrier protein] (n-C16:1) -> Acyl carrier protein + 1,2-dihexadec-9-enoyl-sn-glycerol 3-phosphate | cytosol | 2.3.1.51 | - | -
CDP-diacylglycerol synthetase (n-C16:1) | CTP + H+ + 1,2-dihexadec-9-enoyl-sn-glycerol 3-phosphate -> CDP-1,2-dihexadec-9-enoylglycerol + Diphosphate | cytosol | 2.7.7.41 | WP_072504468.1 | -
Phosphatidylglycerol synthase (n-C16:1) | CDP-1,2-dihexadec-9-enoylglycerol + Glycerol 3-phosphate -> CMP + H+ + Phosphatidylglycerophosphate (dihexadec-9-enoyl, n-C16:1) | cytosol | 2.7.8.5 | WP_072505782.1 | -
Phosphatidylglycerol phosphate phosphatase (n-C16:1) | H2O + Phosphatidylglycerophosphate (dihexadec-9-enoyl, n-C16:1) -> Phosphatidylglycerol (dihexadec-9-enoyl, n-C16:1) + Phosphate | cytosol | 3.1.3.27 | WP_014879937.1 | -
Phosphatidylserine syntase (n-C16:1) | CDP-1,2-dihexadec-9-enoylglycerol + L-Serine -> CMP + H+ + Phosphatidylserine (dihexadec-9-enoyl, n-C16:1) | cytosol | 2.7.8.8 | - | -
Phosphatidylserine decarboxylase (n-C16:1) | H+ + Phosphatidylserine (dihexadec-9-enoyl, n-C16:1) -> CO2 + Phosphatidylethanolamine (dihexadec-9enoyl, n-C16:1) | cytosol | 4.1.1.65 | WP_072504490.1 | -
Acyl-(acyl carrier protein):phosphate acyltransferase (C18:0) | H+ + Octadecanoyl-ACP (n-C18:0ACP) + Phosphate -> Acyl carrier protein + Octadecanoyl-phosphate (n-C18:0) | cytosol | - | WP_072504228.1 or (WP_005982462.1 and WP_072504228.1) | -
Acyl-phosphate:glycerol-3-phosphate acyltransferase (C18:0) | Glycerol 3-phosphate + Octadecanoyl-phosphate (n-C18:0) -> 1-octadecanoyl-sn-glycerol 3-phosphate + H+ + Phosphate | cytosol | - | WP_072505770.1 | -
1-octadecanoyl-sn-glycerol 3-phosphate O-acyltransferase (n-C18:0) | 1-octadecanoyl-sn-glycerol 3-phosphate + Octadecanoyl-ACP (n-C18:0ACP) -> Acyl carrier protein + 1,2-dioctadecanoyl-sn-glycerol 3-phosphate | cytosol | 2.3.1.51 | - | -
CDP-diacylglycerol synthetase (n-C18:0) | CTP + H+ + 1,2-dioctadecanoyl-sn-glycerol 3-phosphate -> CDP-1,2-dioctadecanoylglycerol + Diphosphate | cytosol | 2.7.7.41 | WP_072504468.1 | -
Phosphatidylglycerol synthase (n-C18:0) | CDP-1,2-dioctadecanoylglycerol + Glycerol 3-phosphate -> CMP + H+ + Phosphatidylglycerophosphate (dioctadecanoyl, n-C18:0) | cytosol | 2.7.8.5 | WP_072505782.1 | -
Phosphatidylglycerol phosphate phosphatase (n-C18:0) | H2O + Phosphatidylglycerophosphate (dioctadecanoyl, n-C18:0) -> Phosphatidylglycerol (dioctadecanoyl, n-C18:0) + Phosphate | cytosol | 3.1.3.27 | WP_014879937.1 | -
Phosphatidylserine syntase (n-C18:0) | CDP-1,2-dioctadecanoylglycerol + L-Serine -> CMP + H+ + Phosphatidylserine (dioctadecanoyl, n-C18:0) | cytosol | 2.7.8.8 | WP_072503767.1 | -
Phosphatidylserine decarboxylase (n-C18:0) | H+ + Phosphatidylserine (dioctadecanoyl, n-C18:0) -> CO2 + Phosphatidylethanolamine (dioctadecanoyl, n-C18:0) | cytosol | 4.1.1.65 | WP_072504490.1 | -
Acyl-(acyl carrier protein):phosphate acyltransferase (C18:1) | H+ + Cis-octadec-11-enoyl-[acyl-carrier protein] (n-C18:1) + Phosphate -> Acyl carrier protein + Octadecanoyl-phosphate (n-C18:1) | cytosol | - | WP_072504228.1 or (WP_005982462.1 and WP_072504228.1) | -
Acyl-phosphate:glycerol-3-phosphate acyltransferase (C18:1) | Glycerol 3-phosphate + Octadecanoyl-phosphate (n-C18:1) -> 1-octadec-11-enoyl-sn-glycerol 3-phosphate + H+ + Phosphate | cytosol | - | WP_072505770.1 | -
1-octadec-7-enoyl-sn-glycerol 3-phosphate O-acyltransferase (n-C18:1) | 1-octadec-11-enoyl-sn-glycerol 3-phosphate + Cis-octadec-11-enoyl-[acyl-carrier protein] (n-C18:1) -> Acyl carrier protein + 1,2-dioctadec-11-enoyl-sn-glycerol 3-phosphate | cytosol | 2.3.1.51 | - | -
CDP-diacylglycerol synthetase (n-C18:1) | CTP + H+ + 1,2-dioctadec-11-enoyl-sn-glycerol 3-phosphate -> CDP-1,2-dioctadec-11-enoylglycerol + Diphosphate | cytosol | 2.7.7.41 | WP_072504468.1 | -
Phosphatidylglycerol synthase (n-C18:1) | CDP-1,2-dioctadec-11-enoylglycerol + Glycerol 3-phosphate -> CMP + H+ + Phosphatidylglycerophosphate (dioctadec-11-enoyl, n-C18:1) | cytosol | 2.7.8.5 | WP_072505782.1 | -
Phosphatidylglycerol phosphate phosphatase (n-C18:1) | H2O + Phosphatidylglycerophosphate (dioctadec-11-enoyl, n-C18:1) -> Phosphatidylglycerol (dioctadec-11-enoyl, n-C18:1) + Phosphate | cytosol | 3.1.3.27 | WP_014879937.1 | -
Phosphatidylserine syntase (n-C18:1) | CDP-1,2-dioctadec-11-enoylglycerol + L-Serine -> CMP + H+ + Phosphatidylserine (dioctadec-11-enoyl, n-C18:1) | cytosol | 2.7.8.8 | - | -
Phosphatidylserine decarboxylase (n-C18:1) | H+ + Phosphatidylserine (dioctadec-11-enoyl, n-C18:1) -> CO2 + Phosphatidylethanolamine (dioctadec-11-enoyl, n-C18:1) | cytosol | 4.1.1.65 | WP_072504490.1 | -
Glycerophosphodiester phosphodiesterase (Glycerophosphocholine) | Sn-Glycero-3-phosphocholine + H2O -> Choline + Glycerol 3-phosphate + H+ | cytosol | 3.1.4.46 | WP_072503793.1 | -
Glycerol-3-phosphate acyltransferase (C12:0) | Dodecanoyl-ACP (n-C12:0ACP) + Glycerol 3-phosphate -> 1-dodecanoyl-sn-glycerol 3-phosphate + Acyl carrier protein | cytosol | 2.3.1.15 | WP_072506507.1 | -
Glycerol-3-phosphate acyltransferase (C16:0) | Glycerol 3-phosphate + Palmitoyl-ACP (n-C16:0ACP) -> 1-hexadecanoyl-sn-glycerol 3-phosphate + Acyl carrier protein | cytosol | 2.3.1.15 | WP_072506507.1 | -
Glycerol-3-phosphate acyltransferase (C16:1) | Glycerol 3-phosphate + Cis-hexadec-9-enoyl-[acyl-carrier protein] (n-C16:1) -> 1-hexadec-9-enoyl-sn-glycerol 3-phosphate + Acyl carrier protein | cytosol | 2.3.1.15 | WP_072506507.1 | -
Glycerol-3-phosphate acyltransferase (C18:0) | Glycerol 3-phosphate + Octadecanoyl-ACP (n-C18:0ACP) -> 1-octadecanoyl-sn-glycerol 3-phosphate + Acyl carrier protein | cytosol | 2.3.1.15 | WP_072506507.1 | -
Glycerol-3-phosphate acyltransferase (C18:1) | Glycerol 3-phosphate + Cis-octadec-11-enoyl-[acyl-carrier protein] (n-C18:1) -> 1-octadec-11-enoyl-sn-glycerol 3-phosphate + Acyl carrier protein | cytosol | 2.3.1.15 | WP_072506507.1 | -
Glycerol-3-phosphate dehydrogenase (NAD) | Glycerol 3-phosphate + Nicotinamide adenine dinucleotide <-> Dihydroxyacetone phosphate + H+ + Nicotinamide adenine dinucleotide - reduced | cytosol | 1.1.1.94 | WP_072506044.1 | -
Glycerol-3-phosphate dehydrogenase (NADP) | Dihydroxyacetone phosphate + H+ + Nicotinamide adenine dinucleotide phosphate - reduced -> Glycerol 3-phosphate + Nicotinamide adenine dinucleotide phosphate | cytosol | 1.1.1.94 | WP_072506044.1 | -
Glycerophosphodiester phosphodiesterase (Glycerophosphoserine) | Glycerophosphoserine + H2O -> Glycerol 3-phosphate + H+ + L-Serine | cytosol | 3.1.4.46 | WP_072503793.1 | -
Glycerophosphodiester phosphodiesterase (Glycerophosphoglycerol) | Glycerophosphoglycerol + H2O -> Glycerol + Glycerol 3-phosphate + H+ | cytosol | 3.1.4.46 | WP_072503793.1 | -
Glycerophosphodiester phosphodiesterase (Glycerophosphoinositol) | Sn-Glycero-3-phospho-1-inositol + H2O -> Glycerol 3-phosphate + H+ + Myo-Inositol | cytosol | 3.1.4.44 | WP_072503793.1 | -
Lysophospholipase L2 (2-acylglycerophosphoethanolamine, n-C16:0) | 2-Acyl-sn-glycero-3-phosphoethanolamine (n-C16:0) + H2O -> Sn-Glycero-3-phosphoethanolamine + H+ + Hexadecanoate (n-C16:0) | cytosol | 3.1.1.5 | WP_072505254.1 | -
Glycerophosphodiester phosphodiesterase (Glycerophosphoethanolamine) | Sn-Glycero-3-phosphoethanolamine + H2O -> Ethanolamine + Glycerol 3-phosphate + H+ | cytosol | 3.1.4.46 | WP_072503793.1 or WP_072506409.1 | -
Lysophospholipase L2 (2-acylglycerophosphoethanolamine, n-C18:0) | 2-Acyl-sn-glycero-3-phosphoethanolamine (n-C18:0) + H2O -> Sn-Glycero-3-phosphoethanolamine + H+ + Octadecanoate (n-C18:0) | cytosol | 3.1.1.5 | WP_072505254.1 | -
Phosphatidylglycerol phosphate phosphatase (periplasm, n-C14:0) | H2O + Phosphatidylglycerophosphate (didodecanoyl, n-C12:0) -> Phosphatidylglycerol (didodecanoyl, n-C12:0) + Phosphate | periplasm | 3.1.3.27 | WP_014879937.1 | -
Phospholipase A2 (phosphatidylglycerol, n-C12:0) (periplasm) | H2O + Phosphatidylglycerol (didodecanoyl, n-C12:0) -> 1-Acyl-sn-glycero-3-phosphoglycerol (n-C12:0) + Dodecanoate (n-C12:0) + H+ | periplasm | - | - | -
Lysophospholipase L1 (2-acylglycerophosphoglycerol, n-C12:0) (periplasm) | 1-Acyl-sn-glycero-3-phosphoglycerol (n-C12:0) + H2O -> Dodecanoate (n-C12:0) + Glycerophosphoglycerol + H+ | periplasm | - | WP_072505371.1 | -
Phosphatidylglycerol phosphate phosphatase (periplasm, n-C14:0) | H2O + Phosphatidylglycerophosphate (ditetradecanoyl, n-C14:0) -> Phosphatidylglycerol (ditetradecanoyl, n-C14:0) + Phosphate | periplasm | - | WP_014879937.1 | -
Phospholipase A2 (phosphatidylglycerol, n-C14:0) (periplasm) | H2O + Phosphatidylglycerol (ditetradecanoyl, n-C14:0) -> 1-Acyl-sn-glycero-3-phosphoglycerol (n-C14:0) + H+ + Tetradecanoate (n-C14:0) | periplasm | - | - | -
Lysophospholipase L1 (2-acylglycerophosphoglycerol, n-C14:0) (periplasm) | 1-Acyl-sn-glycero-3-phosphoglycerol (n-C14:0) + H2O -> Glycerophosphoglycerol + H+ + Tetradecanoate (n-C14:0) | periplasm | - | WP_072505371.1 | -
Phosphatidylglycerol phosphate phosphatase (periplasm, n-C14:1) | H2O + Phosphatidylglycerophosphate (ditetradec-7-enoyl, n-C14:1) -> Phosphatidylglycerol (ditetradec-7-enoyl, n-C14:1) + Phosphate | periplasm | - | WP_014879937.1 | -
Phospholipase A2 (phosphatidylglycerol, n-C14:1) (periplasm) | H2O + Phosphatidylglycerol (ditetradec-7-enoyl, n-C14:1) -> 1-Acyl-sn-glycero-3-phosphoglycerol (n-C14:1) + H+ + Tetradecenoate (n-C14:1) | periplasm | - | - | -
Lysophospholipase L1 (2-acylglycerophosphoglycerol, n-C14:1) (periplasm) | 1-Acyl-sn-glycero-3-phosphoglycerol (n-C14:1) + H2O -> Glycerophosphoglycerol + H+ + Tetradecenoate (n-C14:1) | periplasm | - | WP_072505371.1 | -
Phosphatidylglycerol phosphate phosphatase (periplasm, n-C16:0) | H2O + Phosphatidylglycerophosphate (dihexadecanoyl, n-C16:0) -> Phosphatidylglycerol (dihexadecanoyl, n-C16:0) + Phosphate | periplasm | 3.1.3.27 | WP_014879937.1 | -
Phospholipase A2 (phosphatidylglycerol, n-C16:0) (periplasm) | H2O + Phosphatidylglycerol (dihexadecanoyl, n-C16:0) -> 1-Acyl-sn-glycero-3-phosphoglycerol (n-C16:0) + H+ + Hexadecanoate (n-C16:0) | periplasm | - | - | -
Lysophospholipase L1 (2-acylglycerophosphoglycerol, n-C16:0) (periplasm) | 1-Acyl-sn-glycero-3-phosphoglycerol (n-C16:0) + H2O -> Glycerophosphoglycerol + H+ + Hexadecanoate (n-C16:0) | periplasm | - | WP_072505371.1 | -
Phosphatidylglycerol phosphate phosphatase (periplasm, n-C16:1) | H2O + Phosphatidylglycerophosphate (dihexadec-9-enoyl, n-C16:1) -> Phosphatidylglycerol (dihexadec-9-enoyl, n-C16:1) + Phosphate | periplasm | 3.1.3.27 | WP_014879937.1 | -
Phospholipase A2 (phosphatidylglycerol, n-C16:1) (periplasm) | H2O + Phosphatidylglycerol (dihexadec-9-enoyl, n-C16:1) -> 1-Acyl-sn-glycero-3-phosphoglycerol (n-C16:1) + H+ + Hexadecenoate (n-C16:1) | periplasm | - | - | -
Lysophospholipase L1 (2-acylglycerophosphoglycerol, n-C16:1) (periplasm) | 1-Acyl-sn-glycero-3-phosphoglycerol (n-C16:1) + H2O -> Glycerophosphoglycerol + H+ + Hexadecenoate (n-C16:1) | periplasm | - | WP_072505371.1 | -
Phosphatidylglycerol phosphate phosphatase (periplasm, n-C18:0) | H2O + Phosphatidylglycerophosphate (dioctadecanoyl, n-C18:0) -> Phosphatidylglycerol (dioctadecanoyl, n-C18:0) + Phosphate | periplasm | 3.1.3.27 | WP_014879937.1 | -
Phospholipase A2 (phosphatidylglycerol, n-C18:0) (periplasm) | H2O + Phosphatidylglycerol (dioctadecanoyl, n-C18:0) -> 1-Acyl-sn-glycero-3-phosphoglycerol (n-C18:0) + H+ + Octadecanoate (n-C18:0) | periplasm | - | - | -
Lysophospholipase L1 (2-acylglycerophosphoglycerol, n-C18:0) (periplasm) | 1-Acyl-sn-glycero-3-phosphoglycerol (n-C18:0) + H2O -> Glycerophosphoglycerol + H+ + Octadecanoate (n-C18:0) | periplasm | - | WP_072505371.1 | -
Phosphatidylglycerol phosphate phosphatase (periplasm, n-C18:1) | H2O + Phosphatidylglycerophosphate (dioctadec-11-enoyl, n-C18:1) -> Phosphatidylglycerol (dioctadec-11-enoyl, n-C18:1) + Phosphate | periplasm | 3.1.3.27 | WP_014879937.1 | -
Phospholipase A2 (phosphatidylglycerol, n-C18:1) (periplasm) | H2O + Phosphatidylglycerol (dioctadec-11-enoyl, n-C18:1) -> 1-Acyl-sn-glycero-3-phosphoglycerol (n-C18:1) + H+ + Octadecenoate (n-C18:1) | periplasm | - | - | -
Lysophospholipase L1 (2-acylglycerophosphoglycerol, n-C18:1) (periplasm) | 1-Acyl-sn-glycero-3-phosphoglycerol (n-C18:1) + H2O -> Glycerophosphoglycerol + H+ + Octadecenoate (n-C18:1) | periplasm | - | WP_072505371.1 | -
Phospholipase A1 (phosphatidylethanolamine, n-C14:1) (periplasm) | H2O + Phosphatidylethanolamine (ditetradec-7-enoyl, n-C14:1) -> 2-Acyl-sn-glycero-3-phosphoethanolamine (n-C14:1) + H+ + Tetradecenoate (n-C14:1) | periplasm | - | - | -
Phospholipase A2 (phosphatidate, n-C12:0) (periplasm) | H2O + 1,2-didodecanoyl-sn-glycerol 3-phosphate -> 1-dodecanoyl-sn-glycerol 3-phosphate + Dodecanoate (n-C12:0) + H+ | periplasm | 3.1.1.4 | - | -
Lysophospholipase L1 (2-acylglycerophosphotidate, n-C12:0) (periplasm) | 1-dodecanoyl-sn-glycerol 3-phosphate + H2O -> Dodecanoate (n-C12:0) + Glycerol 3-phosphate + H+ | periplasm | 3.1.1.5 | WP_072505371.1 | -
Phospholipase A2 (phosphatidate, n-C14:0) (periplasm) | H2O + 1,2-ditetradecanoyl-sn-glycerol 3-phosphate -> 1-tetradecanoyl-sn-glycerol 3-phosphate + H+ + Tetradecanoate (n-C14:0) | periplasm | 3.1.1.4 | - | -
Lysophospholipase L1 (2-acylglycerophosphotidate, n-C14:0) (periplasm) | 1-tetradecanoyl-sn-glycerol 3-phosphate + H2O -> Glycerol 3-phosphate + H+ + Tetradecanoate (n-C14:0) | periplasm | 3.1.1.5 | WP_072505371.1 | -
Phospholipase A2 (phosphatidate, n-C14:1) (periplasm) | H2O + 1,2-ditetradec-7-enoyl-sn-glycerol 3-phosphate -> 1-tetradec-7-enoyl-sn-glycerol 3-phosphate + H+ + Tetradecenoate (n-C14:1) | periplasm | 3.1.1.4 | - | -
Lysophospholipase L1 (2-acylglycerophosphotidate, n-C14:1) (periplasm) | 1-tetradec-7-enoyl-sn-glycerol 3-phosphate + H2O -> Glycerol 3-phosphate + H+ + Tetradecenoate (n-C14:1) | periplasm | 3.1.1.5 | WP_072505371.1 | -
Phospholipase A2 (phosphatidate, n-C16:0) (periplasm) | H2O + 1,2-dihexadecanoyl-sn-glycerol 3-phosphate -> 1-hexadecanoyl-sn-glycerol 3-phosphate + H+ + Hexadecanoate (n-C16:0) | periplasm | 3.1.1.4 | - | -
Lysophospholipase L1 (2-acylglycerophosphotidate, n-C16:0) (periplasm) | 1-hexadecanoyl-sn-glycerol 3-phosphate + H2O -> Glycerol 3-phosphate + H+ + Hexadecanoate (n-C16:0) | periplasm | 3.1.1.5 | WP_072505371.1 | -
Phospholipase A2 (phosphatidate, n-C16:1) (periplasm) | H2O + 1,2-dihexadec-9-enoyl-sn-glycerol 3-phosphate -> 1-hexadec-9-enoyl-sn-glycerol 3-phosphate + H+ + Hexadecenoate (n-C16:1) | periplasm | - | - | -
Lysophospholipase L1 (2-acylglycerophosphotidate, n-C16:1) (periplasm) | 1-hexadec-9-enoyl-sn-glycerol 3-phosphate + H2O -> Glycerol 3-phosphate + H+ + Hexadecenoate (n-C16:1) | periplasm | - | WP_072505371.1 | -
Phospholipase A2 (phosphatidate, n-C18:0) (periplasm) | H2O + 1,2-dioctadecanoyl-sn-glycerol 3-phosphate -> 1-octadecanoyl-sn-glycerol 3-phosphate + H+ + Octadecanoate (n-C18:0) | periplasm | 3.1.1.4 | - | -
Lysophospholipase L1 (2-acylglycerophosphotidate, n-C18:0) (periplasm) | 1-octadecanoyl-sn-glycerol 3-phosphate + H2O -> Glycerol 3-phosphate + H+ + Octadecanoate (n-C18:0) | periplasm | 3.1.1.5 | WP_072505371.1 | -
Phospholipase A2 (phosphatidate, n-C18:1) (periplasm) | H2O + 1,2-dioctadec-11-enoyl-sn-glycerol 3-phosphate -> 1-octadec-11-enoyl-sn-glycerol 3-phosphate + H+ + Octadecenoate (n-C18:1) | periplasm | - | - | -
Lysophospholipase L1 (2-acylglycerophosphotidate, n-C18:1) (periplasm) | 1-octadec-11-enoyl-sn-glycerol 3-phosphate + H2O -> Glycerol 3-phosphate + H+ + Octadecenoate (n-C18:1) | periplasm | - | WP_072505371.1 | -
Phospholipase A2 (phosphatidylethanolamine, n-C12:0) (periplasm) | H2O + Phosphatidylethanolamine (didodecanoyl, n-C12:0) -> 1-Acyl-sn-glycero-3-phosphoethanolamine (n-C12:0) + Dodecanoate (n-C12:0) + H+ | periplasm | - | - | -
Lysophospholipase L1 (2-acylglycerophosphoethanolamine, n-C12:0) (periplasm) | 1-Acyl-sn-glycero-3-phosphoethanolamine (n-C12:0) + H2O -> Dodecanoate (n-C12:0) + Sn-Glycero-3-phosphoethanolamine + H+ | periplasm | - | WP_072505371.1 | -
Phospholipase A2 (phosphatidylethanolamine, n-C14:0) (periplasm) | H2O + Phosphatidylethanolamine (ditetradecanoyl, n-C14:0) -> 1-Acyl-sn-glycero-3-phosphoethanolamine (n-C14:0) + H+ + Tetradecanoate (n-C14:0) | periplasm | - | - | -
Lysophospholipase L1 (2-acylglycerophosphoethanolamine, n-C14:0) (periplasm) | 1-Acyl-sn-glycero-3-phosphoethanolamine (n-C14:0) + H2O -> Sn-Glycero-3-phosphoethanolamine + H+ + Tetradecanoate (n-C14:0) | periplasm | - | WP_072505371.1 | -
Phospholipase A2 (phosphatidylethanolamine, n-C16:0) (periplasm) | H2O + Phosphatidylethanolamine (dihexadecanoyl, n-C16:0) -> 1-Acyl-sn-glycero-3-phosphoethanolamine (n-C16:0) + H+ + Hexadecanoate (n-C16:0) | periplasm | - | - | -
Lysophospholipase L1 (2-acylglycerophosphoethanolamine, n-C16:0) (periplasm) | 1-Acyl-sn-glycero-3-phosphoethanolamine (n-C16:0) + H2O -> Sn-Glycero-3-phosphoethanolamine + H+ + Hexadecanoate (n-C16:0) | periplasm | - | WP_072505371.1 | -
Phospholipase A2 (phosphatidylethanolamine, n-C16:1) (periplasm) | H2O + Phosphatidylethanolamine (dihexadec-9enoyl, n-C16:1) -> 1-Acyl-sn-glycero-3-phosphoethanolamine (n-C16:1) + H+ + Hexadecenoate (n-C16:1) | periplasm | - | - | -
Lysophospholipase L1 (2-acylglycerophosphoethanolamine, n-C16:1) (periplasm) | 1-Acyl-sn-glycero-3-phosphoethanolamine (n-C16:1) + H2O -> Sn-Glycero-3-phosphoethanolamine + H+ + Hexadecenoate (n-C16:1) | periplasm | - | WP_072505371.1 | -
Phospholipase A2 (phosphatidylethanolamine, n-C18:0) (periplasm) | H2O + Phosphatidylethanolamine (dioctadecanoyl, n-C18:0) -> 1-Acyl-sn-glycero-3-phosphoethanolamine (n-C18:0) + H+ + Octadecanoate (n-C18:0) | periplasm | - | - | -
Lysophospholipase L1 (2-acylglycerophosphoethanolamine, n-C18:0) (periplasm) | 1-Acyl-sn-glycero-3-phosphoethanolamine (n-C18:0) + H2O -> Sn-Glycero-3-phosphoethanolamine + H+ + Octadecanoate (n-C18:0) | periplasm | - | WP_072505371.1 | -
Phospholipase A2 (phosphatidylethanolamine, n-C18:1) (periplasm) | H2O + Phosphatidylethanolamine (dioctadec-11-enoyl, n-C18:1) -> 1-Acyl-sn-glycero-3-phosphoethanolamine (n-C18:1) + H+ + Octadecenoate (n-C18:1) | periplasm | - | - | -
Lysophospholipase L1 (2-acylglycerophosphoethanolamine, n-C18:1) (periplasm) | 1-Acyl-sn-glycero-3-phosphoethanolamine (n-C18:1) + H2O -> Sn-Glycero-3-phosphoethanolamine + H+ + Octadecenoate (n-C18:1) | periplasm | - | WP_072505371.1 | -

Genes: WP_072504228.1, WP_005982462.1, WP_072505723.1, WP_072505770.1, WP_072504468.1, WP_072506507.1, WP_072506044.1, WP_072503793.1, WP_072506409.1, WP_072505371.1, WP_072505254.1, WP_014879937.1, WP_072505782.1, WP_072504490.1, WP_072503767.1

Subsystem: Glycerophospholipid metabolism